Vitamin B6 metabolism in Corynebacterium kroppenstedtii DNF00591
Subsystem of AGORA2 Corynebacterium kroppenstedtii DNF00591, a genome-scale metabolic model of Corynebacterium kroppenstedtii DNF00591, version 2.01. It holds 4 reactions and 5 genes.

1. Erythrose 4-phosphate dehydrogenase (E4PD), EC 1.2.1.72
   D-Erythrose 4-phosphate + H2O + NAD+ <-> 4-Phospho-D-erythronate + 2 H+ + NADH  (cytosol)
   Genes: Corynebacterium_kroppenstedtii_DNF00591__.RAST.CDS.495

2. Pyridoxine biosynthesis glutamine amidotransferase (PLPS), EC 2.4.2.-
   Glyceraldehyde 3-phosphate + L-glutamine + D-ribulose 5-phosphate(2-) -> L-glutamate + 3 H2O + H+ + phosphate + Pyridoxal 5-phosphate  (cytosol)
   Genes: Corynebacterium_kroppenstedtii_DNF00591__.RAST.CDS.430 or Corynebacterium_kroppenstedtii_DNF00591__.RAST.CDS.429

3. O-Phospho-4-hydroxy-L-threonine:2-oxoglutarate aminotransferase (OHPBAT), EC 2.6.1.52
   L-glutamate + 2-Oxo-3-hydroxy-4-phosphobutanoate <-> 2-Oxoglutarate + O-Phospho-4-hydroxy-L-threonine  (cytosol)
   Genes: Corynebacterium_kroppenstedtii_DNF00591__.RAST.CDS.897

4. 4-Hydroxy-L-threonine synthase (4HTHRS), EC 4.2.3.1
   H2O + O-Phospho-4-hydroxy-L-threonine -> 4-Hydroxy-L-threonine + phosphate  (cytosol)
   Genes: Corynebacterium_kroppenstedtii_DNF00591__.RAST.CDS.1147